EMBL GEMs Desulfonauticus submarinus DSM 15269: Transport, Inner Membrane
Organism: Desulfonauticus submarinus DSM 15269
82 reactions and 32 genes.
The model file names no subsystems; reactions are grouped by the subsystem or pathway that their identifiers have in BiGG, VMH, KEGG or MetaCyc, so a group may be only a fragment of its pathway.

1. 1,2 diacylglycerol transport via flipping (periplasm to cytoplasm, n-C12:0)
   1,2-Diacyl-sn-glycerol (didodecanoyl, n-C12:0) [periplasm] -> 1,2-Diacyl-sn-glycerol (didodecanoyl, n-C12:0) [cytosol]

2. 1,2 diacylglycerol transport via flipping (periplasm to cytoplasm, n-C14:0)
   1,2-Diacyl-sn-glycerol (ditetradecanoyl, n-C14:0) [periplasm] -> 1,2-Diacyl-sn-glycerol (ditetradecanoyl, n-C14:0) [cytosol]

3. 1,2 diacylglycerol transport via flipping (periplasm to cytoplasm, n-C14:1)
   1,2-Diacyl-sn-glycerol (ditetradec-7-enoyl, n-C14:1) [periplasm] -> 1,2-Diacyl-sn-glycerol (ditetradec-7-enoyl, n-C14:1) [cytosol]

4. 1,2 diacylglycerol transport via flipping (periplasm to cytoplasm, n-C16:1)
   1,2-Diacyl-sn-glycerol (dihexadec-9-enoyl, n-C16:1) [periplasm] -> 1,2-Diacyl-sn-glycerol (dihexadec-9-enoyl, n-C16:1) [cytosol]

5. 1,2 diacylglycerol transport via flipping (periplasm to cytoplasm, n-C18:0)
   1,2-Diacyl-sn-glycerol (dioctadecanoyl, n-C18:0) [periplasm] -> 1,2-Diacyl-sn-glycerol (dioctadecanoyl, n-C18:0) [cytosol]

6. 1,2 diacylglycerol transport via flipping (periplasm to cytoplasm, n-C18:1)
   1,2-Diacyl-sn-glycerol (dioctadec-11-enoyl, n-C18:1) [periplasm] -> 1,2-Diacyl-sn-glycerol (dioctadec-11-enoyl, n-C18:1) [cytosol]

7. 2-Acyl-sn-glycero-3-phosphoethanolamine (n-C14:1) transporter via facilitated diffusion (periplasm)
   2-Acyl-sn-glycero-3-phosphoethanolamine (n-C14:1) [periplasm] -> 2-Acyl-sn-glycero-3-phosphoethanolamine (n-C14:1) [cytosol]

8. 2-Acyl-sn-glycero-3-phosphoglycerol (n-C16:1) transporter via facilitated diffusion (periplasm)
   2-Acyl-sn-glycero-3-phosphoglycerol (n-C16:1) [periplasm] -> 2-Acyl-sn-glycero-3-phosphoglycerol (n-C16:1) [cytosol]

9. H+/Isovalerate symport (periplasm)
   H+ [periplasm] + 3-Methylbutanoic acid [periplasm] -> H+ [cytosol] + 3-Methylbutanoic acid [cytosol]
   Genes: WP_092065836.1

10. Na+/Isovalerate symport (periplasm)
   Sodium [periplasm] + 3-Methylbutanoic acid [periplasm] -> Sodium [cytosol] + 3-Methylbutanoic acid [cytosol]
   Genes: WP_092065836.1

11. Acetate reversible transport via proton symport (periplasm)
   Acetate [periplasm] + H+ [periplasm] <-> Acetate [cytosol] + H+ [cytosol]
   Genes: WP_092065836.1

12. Na+/Acetate symport (periplasm)
   Acetate [periplasm] + Sodium [periplasm] <-> Acetate [cytosol] + Sodium [cytosol]
   Genes: WP_092065836.1

13. L-alanine transport via ABC system (periplasm)
   ATP [cytosol] + H2O [cytosol] + L-Alanine [periplasm] -> ADP [cytosol] + L-Alanine [cytosol] + H+ [cytosol] + Phosphate [cytosol]
   Genes: (WP_092062381.1 and WP_092062387.1 and WP_092062390.1 and WP_092062857.1 and WP_092065698.1) or (WP_092062384.1 and WP_092062387.1 and WP_092062390.1 and WP_092062857.1 and WP_092065694.1) or (WP_092062387.1 and WP_092062390.1 and WP_092062857.1 and WP_092065694.1 and WP_092065698.1)

14. D-alanyl-D-alanine (DalaDala) transport via ABC system (periplasm)
   ATP [cytosol] + H2O [cytosol] + D-Alanyl-D-alanine [periplasm] -> ADP [cytosol] + D-Alanyl-D-alanine [cytosol] + H+ [cytosol] + Phosphate [cytosol]
   Genes: (WP_092062038.1 and WP_092062041.1 and WP_092063234.1 and WP_092064723.1 and WP_092064917.1) or (WP_092062038.1 and WP_092062041.1 and WP_092064723.1 and WP_092064917.1 and WP_092065666.1)

15. L-aspartate transport in via proton symport (periplasm)
   L-Aspartate [periplasm] + H+ [periplasm] -> L-Aspartate [cytosol] + H+ [cytosol]

16. Butyrate transport via proton symport, reversible (periplasm)
   Butyrate (n-C4:0) [periplasm] + H+ [periplasm] <-> Butyrate (n-C4:0) [cytosol] + H+ [cytosol]
   Genes: WP_092065836.1

17. Butyrate transport via sodium symport (periplasm)
   Butyrate (n-C4:0) [periplasm] + Sodium [periplasm] -> Butyrate (n-C4:0) [cytosol] + Sodium [cytosol]
   Genes: WP_092065836.1

18. CO2 transporter via diffusion (periplasm)
   CO2 [periplasm] <-> CO2 [cytosol]
   Genes: none (spontaneous)

19. D-alanine transport in via proton symport (periplasm)
   D-Alanine [periplasm] + H+ [periplasm] -> D-Alanine [cytosol] + H+ [cytosol]

20. Ethanol reversible transport via diffusion (periplasm)
   Ethanol [periplasm] <-> Ethanol [cytosol]
   Genes: none (spontaneous)

21. Iron (II) transport via ABC system (GTP) (periplasm)
   GTP [cytosol] + H2O [cytosol] + Fe2+ [periplasm] -> Fe2+ [cytosol] + GDP [cytosol] + H+ [cytosol] + Phosphate [cytosol]
   Genes: WP_092065774.1

22. Iron (III) transport via ABC system (GTP) (periplasm)
   GTP [cytosol] + H2O [cytosol] + Fe3+ [periplasm] -> Fe3+ [cytosol] + GDP [cytosol] + H+ [cytosol] + Phosphate [cytosol]
   Genes: WP_092065774.1

23. D-glucuronate transport via proton symport, reversible (periplasm)
   D-Glucuronate [periplasm] + H+ [periplasm] <-> D-Glucuronate [cytosol] + H+ [cytosol]

24. L-glutamine transport via ABC system (periplasm), EC 3.6.3.21
   ATP [cytosol] + H2O [cytosol] + L-Glutamine [periplasm] -> ADP [cytosol] + L-Glutamine [cytosol] + H+ [cytosol] + Phosphate [cytosol]
   Genes: (WP_092062292.1 and WP_092065531.1) or (WP_092062145.1 and WP_092062295.1 and WP_092065625.1)

25. Glycerol-3-phosphate : phosphate antiporter (periplasm)
   Phosphate [cytosol] + Glycerol 3-phosphate [periplasm] -> Glycerol 3-phosphate [cytosol] + Phosphate [periplasm]

26. Glycolate transport via proton symport, reversible (periplasm)
   Glycolate [periplasm] + H+ [periplasm] <-> Glycolate [cytosol] + H+ [cytosol]

27. Glycolate transport via sodium symport (periplasm)
   Glycolate [periplasm] + Sodium [periplasm] -> Glycolate [cytosol] + Sodium [cytosol]
   Genes: WP_092065836.1

28. Glycerol transport via channel (periplasm)
   Glycerol [cytosol] <-> Glycerol [periplasm]
   Genes: none (spontaneous)

29. Guanine transport via diffusion (periplasm)
   Guanine [periplasm] <-> Guanine [cytosol]

30. H2O transport via diffusion (periplasm)
   H2O [periplasm] <-> H2O [cytosol]
   Genes: none (spontaneous)

31. Hydrogen transport diffusion (periplasm)
   H2 [periplasm] <-> H2 [cytosol]
   Genes: none (spontaneous)

32. Hexanoate transport via proton symport, reversible (periplasm)
   H+ [periplasm] + Hexanoate (n-C6:0) [periplasm] <-> H+ [cytosol] + Hexanoate (n-C6:0) [cytosol]

33. Hypoxanthine transport (periplasm)
   Hypoxanthine [periplasm] <-> Hypoxanthine [cytosol]

34. L-isoleucine transport via ABC system (periplasm)
   ATP [cytosol] + H2O [cytosol] + L-Isoleucine [periplasm] -> ADP [cytosol] + H+ [cytosol] + L-Isoleucine [cytosol] + Phosphate [cytosol]
   Genes: (WP_092061844.1 and WP_092061847.1 and WP_092061850.1 and WP_092062381.1 and WP_092065696.1) or (WP_092062381.1 and WP_092062384.1 and WP_092062387.1 and WP_092062390.1 and WP_092062857.1) or (WP_092062381.1 and WP_092062387.1 and WP_092062390.1 and WP_092062857.1 and WP_092065698.1) or (WP_092062384.1 and WP_092062387.1 and WP_092062390.1 and WP_092062857.1 and WP_092065694.1) or (WP_092062387.1 and WP_092062390.1 and WP_092062857.1 and WP_092065694.1 and WP_092065698.1)

35. KDO(2)-lipid IV A transport via ABC system (periplasm)
   ATP [cytosol] + H2O [cytosol] + KDO(2)-lipid IV(A) [cytosol] -> ADP [cytosol] + H+ [cytosol] + Phosphate [cytosol] + KDO(2)-lipid IV(A) [periplasm]
   Genes: WP_092064624.1

36. L-leucine transport via ABC system (periplasm)
   ATP [cytosol] + H2O [cytosol] + L-Leucine [periplasm] -> ADP [cytosol] + H+ [cytosol] + L-Leucine [cytosol] + Phosphate [cytosol]
   Genes: (WP_092061844.1 and WP_092061847.1 and WP_092061850.1 and WP_092062381.1 and WP_092065696.1) or (WP_092062381.1 and WP_092062384.1 and WP_092062387.1 and WP_092062390.1 and WP_092062857.1) or (WP_092062381.1 and WP_092062387.1 and WP_092062390.1 and WP_092062857.1 and WP_092065698.1) or (WP_092062384.1 and WP_092062387.1 and WP_092062390.1 and WP_092062857.1 and WP_092065694.1) or (WP_092062387.1 and WP_092062390.1 and WP_092062857.1 and WP_092065694.1 and WP_092065698.1)

37. L-lysine transport via ABC system (periplasm), EC 3.6.3.21
   ATP [cytosol] + H2O [cytosol] + L-Lysine [periplasm] -> ADP [cytosol] + H+ [cytosol] + L-Lysine [cytosol] + Phosphate [cytosol]
   Genes: WP_092062292.1 and WP_092065531.1

38. Methanol reversible transport via diffusion (periplasm)
   Methanol [periplasm] <-> Methanol [cytosol]
   Genes: none (spontaneous)

39. Nitrogen exchange, diffusion (periplasm)
   Nitrogen [periplasm] <-> Nitrogen [cytosol]

40. Ammonium transport out via K+ antiport (periplasm)
   Potassium [cytosol] + Ammonium [periplasm] -> Ammonium [cytosol] + Potassium [periplasm]
   Genes: WP_092066221.1

41. Phosphatidate transport via ABC system (n-C12:0, periplasm)
   ATP [cytosol] + H2O [cytosol] + 1,2-didodecanoyl-sn-glycerol 3-phosphate [cytosol] -> ADP [cytosol] + H+ [cytosol] + Phosphate [cytosol] + 1,2-didodecanoyl-sn-glycerol 3-phosphate [periplasm]
   Genes: WP_092064624.1

42. Phosphatidate transport via ABC system (n-C14:0, periplasm)
   ATP [cytosol] + H2O [cytosol] + 1,2-ditetradecanoyl-sn-glycerol 3-phosphate [cytosol] -> ADP [cytosol] + H+ [cytosol] + Phosphate [cytosol] + 1,2-ditetradecanoyl-sn-glycerol 3-phosphate [periplasm]
   Genes: WP_092064624.1

43. Phosphatidate transport via ABC system (n-C14:1, periplasm)
   ATP [cytosol] + H2O [cytosol] + 1,2-ditetradec-7-enoyl-sn-glycerol 3-phosphate [cytosol] -> ADP [cytosol] + H+ [cytosol] + Phosphate [cytosol] + 1,2-ditetradec-7-enoyl-sn-glycerol 3-phosphate [periplasm]
   Genes: WP_092064624.1

44. Phosphatidate transport via ABC system (n-C16:0, periplasm)
   ATP [cytosol] + H2O [cytosol] + 1,2-dihexadecanoyl-sn-glycerol 3-phosphate [cytosol] -> ADP [cytosol] + H+ [cytosol] + Phosphate [cytosol] + 1,2-dihexadecanoyl-sn-glycerol 3-phosphate [periplasm]
   Genes: WP_092064624.1

45. Phosphatidate transport via ABC system (n-C16:1, periplasm)
   ATP [cytosol] + H2O [cytosol] + 1,2-dihexadec-9-enoyl-sn-glycerol 3-phosphate [cytosol] -> ADP [cytosol] + H+ [cytosol] + Phosphate [cytosol] + 1,2-dihexadec-9-enoyl-sn-glycerol 3-phosphate [periplasm]
   Genes: WP_092064624.1

46. Phosphatidate transport via ABC system (n-C18:0, periplasm)
   ATP [cytosol] + H2O [cytosol] + 1,2-dioctadecanoyl-sn-glycerol 3-phosphate [cytosol] -> ADP [cytosol] + H+ [cytosol] + Phosphate [cytosol] + 1,2-dioctadecanoyl-sn-glycerol 3-phosphate [periplasm]
   Genes: WP_092064624.1

47. Phosphatidate transport via ABC system (n-C18:1, periplasm)
   ATP [cytosol] + H2O [cytosol] + 1,2-dioctadec-11-enoyl-sn-glycerol 3-phosphate [cytosol] -> ADP [cytosol] + H+ [cytosol] + Phosphate [cytosol] + 1,2-dioctadec-11-enoyl-sn-glycerol 3-phosphate [periplasm]
   Genes: WP_092064624.1

48. Phenylacetic acid transport via sodium symport MSF
   Sodium [periplasm] + Phenylacetic acid [periplasm] <-> Sodium [cytosol] + Phenylacetic acid [cytosol]
   Genes: WP_092065836.1

49. Phosphatidylethanolamine transport via ABC system (n-C12:0, periplasm)
   ATP [cytosol] + H2O [cytosol] + Phosphatidylethanolamine (didodecanoyl, n-C12:0) [cytosol] -> ADP [cytosol] + H+ [cytosol] + Phosphate [cytosol] + Phosphatidylethanolamine (didodecanoyl, n-C12:0) [periplasm]
   Genes: WP_092064624.1

50. Phosphatidylethanolamine transport via ABC system (n-C14:0, periplasm)
   ATP [cytosol] + H2O [cytosol] + Phosphatidylethanolamine (ditetradecanoyl, n-C14:0) [cytosol] -> ADP [cytosol] + H+ [cytosol] + Phosphate [cytosol] + Phosphatidylethanolamine (ditetradecanoyl, n-C14:0) [periplasm]
   Genes: WP_092064624.1

51. Phosphatidylethanolamine transport via ABC system (n-C14:1, periplasm)
   ATP [cytosol] + H2O [cytosol] + Phosphatidylethanolamine (ditetradec-7-enoyl, n-C14:1) [cytosol] -> ADP [cytosol] + H+ [cytosol] + Phosphate [cytosol] + Phosphatidylethanolamine (ditetradec-7-enoyl, n-C14:1) [periplasm]
   Genes: WP_092064624.1

52. Phosphatidylethanolamine transport via ABC system (n-C16:0, periplasm)
   ATP [cytosol] + H2O [cytosol] + Phosphatidylethanolamine (dihexadecanoyl, n-C16:0) [cytosol] -> ADP [cytosol] + H+ [cytosol] + Phosphate [cytosol] + Phosphatidylethanolamine (dihexadecanoyl, n-C16:0) [periplasm]
   Genes: WP_092064624.1

53. Phosphatidylethanolamine transport via ABC system (n-C16:1, periplasm)
   ATP [cytosol] + H2O [cytosol] + Phosphatidylethanolamine (dihexadec-9enoyl, n-C16:1) [cytosol] -> ADP [cytosol] + H+ [cytosol] + Phosphate [cytosol] + Phosphatidylethanolamine (dihexadec-9enoyl, n-C16:1) [periplasm]
   Genes: WP_092064624.1

54. Phosphatidylethanolamine transport via ABC system (n-C18:0, periplasm)
   ATP [cytosol] + H2O [cytosol] + Phosphatidylethanolamine (dioctadecanoyl, n-C18:0) [cytosol] -> ADP [cytosol] + H+ [cytosol] + Phosphate [cytosol] + Phosphatidylethanolamine (dioctadecanoyl, n-C18:0) [periplasm]
   Genes: WP_092064624.1

55. Phosphatidylethanolamine transport via ABC system (n-C18:1, periplasm)
   ATP [cytosol] + H2O [cytosol] + Phosphatidylethanolamine (dioctadec-11-enoyl, n-C18:1) [cytosol] -> ADP [cytosol] + H+ [cytosol] + Phosphate [cytosol] + Phosphatidylethanolamine (dioctadec-11-enoyl, n-C18:1) [periplasm]
   Genes: WP_092064624.1

56. Phosphatidylglycerol transport via ABC system (n-C12:0, periplasm)
   ATP [cytosol] + H2O [cytosol] + Phosphatidylglycerol (didodecanoyl, n-C12:0) [cytosol] -> ADP [cytosol] + H+ [cytosol] + Phosphate [cytosol] + Phosphatidylglycerol (didodecanoyl, n-C12:0) [periplasm]
   Genes: WP_092064624.1

57. Phosphatidylglycerol transport via ABC system (n-C14:0, periplasm)
   ATP [cytosol] + H2O [cytosol] + Phosphatidylglycerol (ditetradecanoyl, n-C14:0) [cytosol] -> ADP [cytosol] + H+ [cytosol] + Phosphate [cytosol] + Phosphatidylglycerol (ditetradecanoyl, n-C14:0) [periplasm]
   Genes: WP_092064624.1

58. Phosphatidylglycerol transport via ABC system (n-C14:1, periplasm)
   ATP [cytosol] + H2O [cytosol] + Phosphatidylglycerol (ditetradec-7-enoyl, n-C14:1) [cytosol] -> ADP [cytosol] + H+ [cytosol] + Phosphate [cytosol] + Phosphatidylglycerol (ditetradec-7-enoyl, n-C14:1) [periplasm]
   Genes: WP_092064624.1

59. Phosphatidylglycerol transport via ABC system (n-C16:0, periplasm)
   ATP [cytosol] + H2O [cytosol] + Phosphatidylglycerol (dihexadecanoyl, n-C16:0) [cytosol] -> ADP [cytosol] + H+ [cytosol] + Phosphate [cytosol] + Phosphatidylglycerol (dihexadecanoyl, n-C16:0) [periplasm]
   Genes: WP_092064624.1

60. Phosphatidylglycerol transport via ABC system (n-C16:1, periplasm)
   ATP [cytosol] + H2O [cytosol] + Phosphatidylglycerol (dihexadec-9-enoyl, n-C16:1) [cytosol] -> ADP [cytosol] + H+ [cytosol] + Phosphate [cytosol] + Phosphatidylglycerol (dihexadec-9-enoyl, n-C16:1) [periplasm]
   Genes: WP_092064624.1

61. Phosphatidylglycerol transport via ABC system (n-C18:0, periplasm)
   ATP [cytosol] + H2O [cytosol] + Phosphatidylglycerol (dioctadecanoyl, n-C18:0) [cytosol] -> ADP [cytosol] + H+ [cytosol] + Phosphate [cytosol] + Phosphatidylglycerol (dioctadecanoyl, n-C18:0) [periplasm]
   Genes: WP_092064624.1

62. Phosphatidylglycerol transport via ABC system (n-C18:1, periplasm)
   ATP [cytosol] + H2O [cytosol] + Phosphatidylglycerol (dioctadec-11-enoyl, n-C18:1) [cytosol] -> ADP [cytosol] + H+ [cytosol] + Phosphate [cytosol] + Phosphatidylglycerol (dioctadec-11-enoyl, n-C18:1) [periplasm]
   Genes: WP_092064624.1

63. Phosphatidylglycerophosphate transport via ABC system (n-C12:0, periplasm)
   ATP [cytosol] + H2O [cytosol] + Phosphatidylglycerophosphate (didodecanoyl, n-C12:0) [cytosol] -> ADP [cytosol] + H+ [cytosol] + Phosphate [cytosol] + Phosphatidylglycerophosphate (didodecanoyl, n-C12:0) [periplasm]
   Genes: WP_092064624.1

64. Phosphatidylglycerophosphate transport via ABC system (n-C14:0, periplasm)
   ATP [cytosol] + H2O [cytosol] + Phosphatidylglycerophosphate (ditetradecanoyl, n-C14:0) [cytosol] -> ADP [cytosol] + H+ [cytosol] + Phosphate [cytosol] + Phosphatidylglycerophosphate (ditetradecanoyl, n-C14:0) [periplasm]
   Genes: WP_092064624.1

65. Phosphatidylglycerophosphate transport via ABC system (n-C14:1, periplasm)
   ATP [cytosol] + H2O [cytosol] + Phosphatidylglycerophosphate (ditetradec-7-enoyl, n-C14:1) [cytosol] -> ADP [cytosol] + H+ [cytosol] + Phosphate [cytosol] + Phosphatidylglycerophosphate (ditetradec-7-enoyl, n-C14:1) [periplasm]
   Genes: WP_092064624.1

66. Phosphatidylglycerophosphate transport via ABC system (n-C16:0, periplasm)
   ATP [cytosol] + H2O [cytosol] + Phosphatidylglycerophosphate (dihexadecanoyl, n-C16:0) [cytosol] -> ADP [cytosol] + H+ [cytosol] + Phosphate [cytosol] + Phosphatidylglycerophosphate (dihexadecanoyl, n-C16:0) [periplasm]
   Genes: WP_092064624.1

67. Phosphatidylglycerophosphate transport via ABC system (n-C16:1, periplasm)
   ATP [cytosol] + H2O [cytosol] + Phosphatidylglycerophosphate (dihexadec-9-enoyl, n-C16:1) [cytosol] -> ADP [cytosol] + H+ [cytosol] + Phosphate [cytosol] + Phosphatidylglycerophosphate (dihexadec-9-enoyl, n-C16:1) [periplasm]
   Genes: WP_092064624.1

68. Phosphatidylglycerophosphate transport via ABC system (n-C18:0, periplasm)
   ATP [cytosol] + H2O [cytosol] + Phosphatidylglycerophosphate (dioctadecanoyl, n-C18:0) [cytosol] -> ADP [cytosol] + H+ [cytosol] + Phosphate [cytosol] + Phosphatidylglycerophosphate (dioctadecanoyl, n-C18:0) [periplasm]
   Genes: WP_092064624.1

69. Phosphatidylglycerophosphate transport via ABC system (n-C18:1, periplasm)
   ATP [cytosol] + H2O [cytosol] + Phosphatidylglycerophosphate (dioctadec-11-enoyl, n-C18:1) [cytosol] -> ADP [cytosol] + H+ [cytosol] + Phosphate [cytosol] + Phosphatidylglycerophosphate (dioctadec-11-enoyl, n-C18:1) [periplasm]
   Genes: WP_092064624.1

70. H+/Propionate symporter (periplasm)
   H+ [periplasm] + Propionate (n-C3:0) [periplasm] -> H+ [cytosol] + Propionate (n-C3:0) [cytosol]
   Genes: WP_092065836.1

71. Na+/Propionate symporter (periplasm)
   Sodium [periplasm] + Propionate (n-C3:0) [periplasm] -> Sodium [cytosol] + Propionate (n-C3:0) [cytosol]
   Genes: WP_092065836.1

72. Putrescine transport via ABC system (periplasm), EC 3.6.3.31
   ATP [cytosol] + H2O [cytosol] + Putrescine [periplasm] -> ADP [cytosol] + H+ [cytosol] + Phosphate [cytosol] + Putrescine [cytosol]
   Genes: WP_092063699.1

73. Pyruvate reversible transport via proton symport (periplasm)
   H+ [periplasm] + Pyruvate [periplasm] <-> H+ [cytosol] + Pyruvate [cytosol]
   Genes: WP_092065836.1

74. Pyruvate transport via sodium symport
   Sodium [periplasm] + Pyruvate [periplasm] -> Sodium [cytosol] + Pyruvate [cytosol]
   Genes: WP_092065836.1

75. D-ribose transport via ABC system (periplasm), EC 3.6.3.17
   ATP [cytosol] + H2O [cytosol] + D-Ribose [periplasm] -> ADP [cytosol] + H+ [cytosol] + Phosphate [cytosol] + D-Ribose [cytosol]
   Genes: WP_092065509.1

76. L-threonine transport via ABC system (periplasm)
   ATP [cytosol] + H2O [cytosol] + L-Threonine [periplasm] -> ADP [cytosol] + H+ [cytosol] + Phosphate [cytosol] + L-Threonine [cytosol]
   Genes: (WP_092062381.1 and WP_092062384.1 and WP_092062387.1 and WP_092062390.1 and WP_092062857.1) or (WP_092062381.1 and WP_092062387.1 and WP_092062390.1 and WP_092062857.1 and WP_092065698.1) or (WP_092062384.1 and WP_092062387.1 and WP_092062390.1 and WP_092062857.1 and WP_092065694.1) or (WP_092062387.1 and WP_092062390.1 and WP_092062857.1 and WP_092065694.1 and WP_092065698.1)

77. Toluene transport via diffusion
   Toluene [periplasm] <-> Toluene [cytosol]

78. L-valine transport via ABC system (periplasm)
   ATP [cytosol] + H2O [cytosol] + L-Valine [periplasm] -> ADP [cytosol] + H+ [cytosol] + Phosphate [cytosol] + L-Valine [cytosol]
   Genes: (WP_092061844.1 and WP_092061847.1 and WP_092061850.1 and WP_092062381.1 and WP_092065696.1) or (WP_092062381.1 and WP_092062384.1 and WP_092062387.1 and WP_092062390.1 and WP_092062857.1) or (WP_092062381.1 and WP_092062387.1 and WP_092062390.1 and WP_092062857.1 and WP_092065698.1) or (WP_092062384.1 and WP_092062387.1 and WP_092062390.1 and WP_092062857.1 and WP_092065694.1) or (WP_092062387.1 and WP_092062390.1 and WP_092062857.1 and WP_092065694.1 and WP_092065698.1)

79. L-cysteine uptake via ABC system (periplasm), EC 3.6.3.21
   ATP [cytosol] + H2O [cytosol] + L-Cysteine [periplasm] -> ADP [cytosol] + L-Cysteine [cytosol] + H+ [cytosol] + Phosphate [cytosol]
   Genes: WP_092062288.1 and WP_092062292.1 and WP_092062295.1

80. L-cysteine export via facilitated transport
   L-Cysteine [cytosol] -> L-Cysteine [periplasm]
   Genes: WP_092062873.1

81. Indole transport via proton symport, irreversible (periplasm)
   H+ [cytosol] + Indole [cytosol] -> H+ [periplasm] + Indole [periplasm]
   Genes: WP_092062833.1 or (WP_092061678.1 and WP_092062833.1)

82. Indole transport via proton symport, reversible (periplasm)
   H+ [periplasm] + Indole [periplasm] <-> H+ [cytosol] + Indole [cytosol]

Genes: WP_092065836.1, WP_092062381.1, WP_092062387.1, WP_092062390.1, WP_092062857.1, WP_092065698.1, WP_092062384.1, WP_092065694.1, WP_092062038.1, WP_092062041.1, WP_092063234.1, WP_092064723.1, WP_092064917.1, WP_092065666.1, WP_092062288.1, WP_092062292.1, WP_092062295.1, WP_092062873.1, WP_092065774.1, WP_092065531.1, WP_092062145.1, WP_092065625.1, WP_092061844.1, WP_092061847.1, WP_092061850.1, WP_092065696.1, WP_092062833.1, WP_092061678.1, WP_092064624.1, WP_092066221.1, WP_092063699.1, WP_092065509.1